Phytohormone action > signalling peptides > CRP (cysteine-rich-peptide) category > RALF/RALFL-peptide activity > RALF-peptide receptor (CrRLK1L)
Oryza sativa Japonica Group, MapMan bin assignment (MapMan store resource 541)

Identifier: 11.10.2.4.2
Parent bin: Phytohormone action > signalling peptides > CRP (cysteine-rich-peptide) category > RALF/RALFL-peptide activity

Genes assigned to this bin (17):
- LOC107275259 (probable receptor-like protein kinase At5g24010)
- LOC107275938 (probable receptor-like protein kinase At2g21480)
- LOC107276688 (probable receptor-like protein kinase At5g61350)
- LOC4324079 (receptor-like protein kinase HERK 1)
- LOC4325600 (receptor-like protein kinase FERONIA)
- LOC4327115 (receptor-like protein kinase ANXUR1)
- LOC4331454 (probable receptor-like protein kinase At5g24010)
- LOC4332446 (receptor-like protein kinase HERK 1)
- LOC4332743 (receptor-like protein kinase FERONIA)
- LOC4337023 (probable receptor-like protein kinase At1g30570)
- LOC4337896 (receptor-like protein kinase HERK 1)
- LOC4338290 (receptor-like protein kinase FERONIA)
- LOC4338398 (receptor-like protein kinase FERONIA)
- LOC4338399 (receptor-like protein kinase FERONIA)
- LOC4338403 (receptor-like protein kinase FERONIA)
- LOC4340933 (receptor-like protein kinase HERK 1)
- LOC4342396 (probable receptor-like protein kinase At1g30570)
